Glycine biosynthesis in Bradyrhizobium rifense

Class: Amino-acid biosynthesis. Proteins placed by automatic annotation (unreviewed entries).

Sub-pathway: glycine from L-serine
Step 1 of 1: glycine hydroxymethyltransferase (EC 2.1.2.1). Genes: glyA (FXB40_19565, A0A5D3KJD0)
  (6R)-5,10-methylene-5,6,7,8-tetrahydrofolate + glycine + H2O = (6S)-5,6,7,8-tetrahydrofolate + L-serine [RHEA:15481]
